phospholipid desaturation

Organism: Prunus persica
Source: PpersicaCyc enzyme list, placed on PMN pathways by enzyme name (computationally predicted pathway/genome database)

Identifier: PWY-762
Synonyms: fatty acid desaturation; polyunsaturated phospholipid biosynthesis
Pathway class: Phospholipid Biosynthesis
Evidence in the reference record: experimental
References: PMID 10677432

Summary (from the reference record of this pathway):
Fatty acids constitute a major component of plant membranes in the form of glycerolipids, mainly phosphoglycerolipids and glycosylglycerolipids. The majority of them have C16 or C18 carbon chains and are attached to the sn-1 and sn-2 positions of the glycerol backbone. In Arabidopsis, the major fatty acids are C16:0, C16:1, C16:2, C16:3, C18:1, C18:2, and C18:3. Unsaturated fatty acids are significant to membrane functions such as photosynthesis and cold tolerance. C16:3 and C18:3 together make up more than 90% of the fatty acid content of monogalactosyldiacylglycerol (MGDG), a major glycosylglycerolipid of leaf chloroplast membranes. C18:1 is desaturated from C18:0 in the form of stearoyl-ACP (oleate biosynthesis I (plants)) and is subsequently incorporated into glycerolipids. The rest of the unsaturated fatty acids, C16:1, C16:2, C16:3, C18:2 and C18:3, on the other hand, are desaturated from C16:0 or C18:1 after C16:0 and C18:1 are incorporated into glycerolipids. These latter desaturation processes are catalyzed by membrane-bound fatty acid desaturases, and occur in chloroplasts and ER. Fatty acid desaturation is best studied in Arabidopsis using desaturase mutants. The desaturation of phosphatidylglycerol occurs in the chloroplast, and the desaturation of phosphatidylcholine occurs in the ER. Note that desaturation occurs on both sn-1 and sn-2 acyl chains, and that the order of the desaturation steps on one chain versus the other is not known. Here, all the possible steps are presented.

Reaction steps:
1. 1-oleoyl-2-oleoyl-phosphatidylcholine + dioxygen + 2 ferrocytochrome b5 + 2 H+ => 1-linoleoyl-2-oleoyl-phosphatidylcholine + 2 H2O + 2 ferricytochrome b5 (EC 1.14.19.22; RXN-8320)
   no enzyme is linked to this step in the database
2. 1-linoleoyl-2-oleoyl-phosphatidylcholine + dioxygen + 2 ferrocytochrome b5 + 2 H+ => 1-α-linolenoyl-2-oleoyl-phosphatidylcholine + 2 H2O + 2 ferricytochrome b5 (EC 1.14.19.25; RXN-8321)
   no enzyme is linked to this step in the database
3. 1-α-linolenoyl-2-oleoyl-phosphatidylcholine + dioxygen + 2 ferrocytochrome b5 + 2 H+ => 1-α-linolenoyl-2-linoleoyl-phosphatidylcholine + 2 H2O + 2 ferricytochrome b5 (EC 1.14.19.22; RXN-8330)
   no enzyme is linked to this step in the database
4. 1-oleoyl-2-oleoyl-phosphatidylcholine + dioxygen + 2 ferrocytochrome b5 + 2 H+ => 1-oleoyl-2-linoleoyl-phosphatidylcholine + 2 H2O + 2 ferricytochrome b5 (EC 1.14.19.22; RXN-8327)
   no enzyme is linked to this step in the database
5. 1-oleoyl-2-linoleoyl-phosphatidylcholine + dioxygen + 2 ferrocytochrome b5 + 2 H+ => 1-linoleoyl-2-linoleoyl-phosphatidylcholine + 2 H2O + 2 ferricytochrome b5 (EC 1.14.19.22; RXN-8322)
   no enzyme is linked to this step in the database
6. 1-linoleoyl-2-linoleoyl-phosphatidylcholine + dioxygen + 2 ferrocytochrome b5 + 2 H+ => 1-α-linolenoyl-2-linoleoyl-phosphatidylcholine + 2 H2O + 2 ferricytochrome b5 (EC 1.14.19.25; RXN-8323)
   no enzyme is linked to this step in the database
7. 1-α-linolenoyl-2-linoleoyl-phosphatidylcholine + dioxygen + 2 ferrocytochrome b5 + 2 H+ => 1-α-linolenoyl-2-α-linolenoyl-phosphatidylcholine + 2 H2O + 2 ferricytochrome b5 (EC 1.14.19.25; RXN-8331)
   no enzyme is linked to this step in the database
   follows step 3
8. 1-oleoyl-2-linoleoyl-phosphatidylcholine + dioxygen + 2 ferrocytochrome b5 + 2 H+ => 1-oleoyl-2-α-linolenoyl-phosphatidylcholine + 2 H2O + 2 ferricytochrome b5 (EC 1.14.19.25; RXN-8326)
   no enzyme is linked to this step in the database
   follows step 4
9. 1-oleoyl-2-α-linolenoyl-phosphatidylcholine + dioxygen + 2 ferrocytochrome b5 + 2 H+ => 1-linoleoyl-2-α-linolenoyl-phosphatidylcholine + 2 H2O + 2 ferricytochrome b5 (EC 1.14.19.22; RXN-8324)
   no enzyme is linked to this step in the database
10. 1-linoleoyl-2-oleoyl-phosphatidylcholine + dioxygen + 2 ferrocytochrome b5 + 2 H+ => 1-linoleoyl-2-linoleoyl-phosphatidylcholine + 2 H2O + 2 ferricytochrome b5 (EC 1.14.19.22; RXN-8328)
   no enzyme is linked to this step in the database
   follows step 1
11. 1-linoleoyl-2-linoleoyl-phosphatidylcholine + dioxygen + 2 ferrocytochrome b5 + 2 H+ => 1-linoleoyl-2-α-linolenoyl-phosphatidylcholine + 2 H2O + 2 ferricytochrome b5 (EC 1.14.19.25; RXN-8329)
   no enzyme is linked to this step in the database
   follows step 5
12. 1-linoleoyl-2-α-linolenoyl-phosphatidylcholine + dioxygen + 2 ferrocytochrome b5 + 2 H+ => 1-α-linolenoyl-2-α-linolenoyl-phosphatidylcholine + 2 H2O + 2 ferricytochrome b5 (EC 1.14.19.25; RXN-8325)
   no enzyme is linked to this step in the database
   follows step 9
13. 1-oleoyl-2-palmitoyl-phosphatidylglycerol + dioxygen + 2 reduced ferredoxin [iron-sulfur] cluster + 2 H+ => 1-linoleoyl-2-palmitoyl-phosphatidylglycerol + 2 H2O + 2 oxidized ferredoxin [iron-sulfur] cluster (EC 1.14.19.23; RXN-8316)
   enzyme: 1-18:1-2-16:0-phosphatidylglycerol desaturase, encoded by Prupe.4G210600, Prupe.4G210500
14. 1-linoleoyl-2-palmitoyl-phosphatidylglycerol + dioxygen + 2 reduced ferredoxin [iron-sulfur] cluster + 2 H+ => 1-α-linolenoyl-2-palmitoyl-phosphatidylglycerol + 2 H2O + 2 oxidized ferredoxin [iron-sulfur] cluster (EC 1.14.19.35; RXN-8317)
   enzyme: 1-18:2-2-16:0-phosphatidylglycerol desaturase, encoded by Prupe.4G210600, Prupe.4G210500
15. 1-α-linolenoyl-2-palmitoyl-phosphatidylglycerol + dioxygen + 2 reduced ferredoxin [iron-sulfur] cluster + 2 H+ => 1-α-linolenoyl-2-(3E)-hexadecenoyl-phosphatidylglycerol + 2 H2O + 2 oxidized ferredoxin [iron-sulfur] cluster (EC 1.14.19.43; RXN-8319)
   enzyme: 1-18:3-2-16:0-phosphatidylglycerol desaturase, encoded by Prupe.4G210600, Prupe.4G210500
16. 1-oleoyl-2-palmitoyl-phosphatidylglycerol + dioxygen + 2 reduced ferredoxin [iron-sulfur] cluster + 2 H+ => 1-oleoyl-2-(3E)-hexadecenoyl-phosphatidylglycerol + 2 H2O + 2 oxidized ferredoxin [iron-sulfur] cluster (EC 1.14.19.43; RXN-1725)
   enzyme: 1-18:1-2-16:0-phosphatidylglycerol desaturase, encoded by Prupe.4G210600, Prupe.4G210500
17. 1-oleoyl-2-(3E)-hexadecenoyl-phosphatidylglycerol + dioxygen + 2 reduced ferredoxin [iron-sulfur] cluster + 2 H+ => 1-linoleoyl-2-(3E)-hexadecenoyl-phosphatidylglycerol + 2 H2O + 2 oxidized ferredoxin [iron-sulfur] cluster (EC 1.14.19.23; RXN-1726)
   no enzyme is linked to this step in the database
18. 1-linoleoyl-2-palmitoyl-phosphatidylglycerol + dioxygen + 2 reduced ferredoxin [iron-sulfur] cluster + 2 H+ => 1-linoleoyl-2-(3E)-hexadecenoyl-phosphatidylglycerol + 2 H2O + 2 oxidized ferredoxin [iron-sulfur] cluster (EC 1.14.19.43; RXN-8318)
   enzyme: 1-18:2-2-16:0-phosphatidylglycerol desaturase, encoded by Prupe.4G210600, Prupe.4G210500
   follows step 13
19. 1-linoleoyl-2-(3E)-hexadecenoyl-phosphatidylglycerol + dioxygen + 2 reduced ferredoxin [iron-sulfur] cluster + 2 H+ => 1-α-linolenoyl-2-(3E)-hexadecenoyl-phosphatidylglycerol + 2 H2O + 2 oxidized ferredoxin [iron-sulfur] cluster (EC 1.14.19.35; RXN-1727)
   no enzyme is linked to this step in the database
   follows step 17
20. 1-palmitoyl-2-oleoyl-phosphatidylcholine + dioxygen + 2 ferrocytochrome b5 + 2 H+ => 1-palmitoyl-2-linoleoyl-phosphatidylcholine + 2 H2O + 2 ferricytochrome b5 (EC 1.14.19.22; RXN-8360)
   no enzyme is linked to this step in the database
21. 1-palmitoyl-2-linoleoyl-phosphatidylcholine + dioxygen + 2 ferrocytochrome b5 + 2 H+ => 1-palmitoyl-2-α-linolenoyl-phosphatidylcholine + 2 H2O + 2 ferricytochrome b5 (EC 1.14.19.25; RXN-8361)
   no enzyme is linked to this step in the database

Genes (2): Prupe.4G210600, Prupe.4G210500
